One subsystem of 16bestgem Saccharina japonica, a genome-scale metabolic model of Saccharina japonica: 3 reactions and 5 genes.

1. 5,10-Methylenetetrahydrofolate:glycine hydroxymethyltransferase
   L-serine + a tetrahydrofolate <-> glycine + a 5,10-methylenetetrahydrofolate + H2O  (cytosol)
   Genes: (SJ15530) or (SJ03668) or (SJ16628)

2. RXN-15124
   2-aminoprop-2-enoate -> 2-iminopropanoate  (cytosol)

3. RXN-15127
   2-iminopropanoate + H2O -> pyruvate + ammonium  (cytosol)
   Genes: (SJ21186) or (SJ03200)

Subsystem: glycine betaine degradation III